Tetrahydrofolate interconversion in Streptomyces jumonjinensis

Class: One-carbon metabolism. Proteins placed by automatic annotation (unreviewed entries).

Member: glycine hydroxymethyltransferase (EC 2.1.2.1). Genes: glyA (FF041_01300, A0A646KD13), glyA (FF041_10480, A0A646KEC1), glyA (FF041_13685, A0A646KG77)
  (6R)-5,10-methylene-5,6,7,8-tetrahydrofolate + glycine + H2O = (6S)-5,6,7,8-tetrahydrofolate + L-serine [RHEA:15481]
Member: methylenetetrahydrofolate reductase (NADH) (EC 1.5.1.54); methylenetetrahydrofolate reductase [NAD(P)H] (EC 1.5.1.20). Genes: metF (FF041_12305, A0A646KFF8)
  (6S)-5-methyl-5,6,7,8-tetrahydrofolate + NAD(+) = (6R)-5,10-methylene-5,6,7,8-tetrahydrofolate + NADH + H(+) [RHEA:19821]
Member: methenyltetrahydrofolate cyclohydrolase (EC 3.5.4.9); methylenetetrahydrofolate dehydrogenase (NADP(+)) (EC 1.5.1.5). Genes: folD (FF041_06965, A0A646KCZ1)
  (6R)-5,10-methenyltetrahydrofolate + H2O = (6R)-10-formyltetrahydrofolate + H(+) [RHEA:23700]
  (6R)-5,10-methylene-5,6,7,8-tetrahydrofolate + NADP(+) = (6R)-5,10-methenyltetrahydrofolate + NADPH [RHEA:22812]
